RND3 GTPase cycle

Organism: Danio rerio
Source: Reactome R-DRE-9696264

Inferred computationally, by protein orthology, from the curated human pathway; names of forms and residue numbers follow that pathway's proteins.

PMID: 26756630, 27555595

Parent pathway: RHO GTPase cycle

Steps in order:

1. RND3 binds GTP
Equation: GTP [cytosol] + rnd3a [plasma membrane] => RND3:GTP [plasma membrane]
Where:
  RND3:GTP = complex of GTP, rnd3a
PMID: 8649376
Leads to: step 2

2. RND3 binds effectors
Equation: RND3:GTP [plasma membrane] + RND3 effectors [cytosol] => RND3:GTP:RND3 effectors [plasma membrane]
Where:
  RND3 effectors = any of arhgap5, Homologues of KCTD13, plekhg5a homologue F1R1Q2, tnfaip1 homologue F1R5K5, UBXN11, arhgap21b, arhgap35a, CAV1, CKAP4, CKB (ckbb), CPD, DDX4, Homologues of DSG1, dspa, EPHA2 (epha2b), FAM83B, flot2b, KTN1, Homologues of LEMD3, muc13b, NISCH, PIK3R1, PIK3R2, PKP4, SCRIB, tmod2, TXNL1, VANGL1, VANGL2
  Homologues of KCTD13 = any of KCTD13, kctd10
  Homologues of DSG1 = any of si:ch73-74h11.1(50-1049), dsg2.1(50-1049)
  Homologues of LEMD3 = any of rbm39b, rbm39a(2-911)
  RND3:GTP:RND3 effectors = complex of RND3:GTP, RND3 effectors
PMID: 11940653, 12842009, 15738000, 31871319, 20811643, 18996843, 26969432

Genes (33): E7F254, E7F4Q7, F1R1Q2, F1R5K5, arhgap21b, arhgap35a, arhgap5, cav1, ckap4, ckbb, ddx4, dsg2.1, dspa, epha2b, flot2b, kctd10, kctd13, ktn1, muc13b, nisch, pik3r1, pik3r2, pkp4, rbm39a, rbm39b, rnd3a, scrib, si:ch73-74h11.1, tmod2, txnl1, ubxn11, vangl1, vangl2